AGORA2 Erwinia rhapontici BIGb0435: Pyrimidine catabolism
Organism: Erwinia rhapontici BIGb0435
12 reactions and 7 genes.

reaction | equation | compartment | EC | gene rule | PMID
CSND: Cytosine Deaminase | cytosine + H2O + H+ → Ammonium + uracil | cytosol | 3.5.4.1 | Erwinia_rhapontici_BIGb0435__.RAST.CDS.4578 | -
PYNP2r: Pyrimidine-Nucleoside Phosphorylase (Uracil) | phosphate + Uridine ⇌ alpha-D-Ribose 1-phosphate + uracil | cytosol | 2.4.2.2, 2.4.2.3 | Erwinia_rhapontici_BIGb0435__.RAST.CDS.4744 | -
DUTPDP: DUTP Diphosphatase | dUTP + H2O → dUMP + H+ + Diphosphate | cytosol | 3.6.1.-, 3.6.1.23, 3.6.1.9 | Erwinia_rhapontici_BIGb0435__.RAST.CDS.4331 | -
NTD1: 5-Nucleotidase (dUMP) | dUMP + H2O → Deoxyuridine + phosphate | cytosol | 3.1.3.5, 3.1.3.89 | Erwinia_rhapontici_BIGb0435__.RAST.CDS.3576 or Erwinia_rhapontici_BIGb0435__.RAST.CDS.3873 | -
MCSNAH1r: 5-Methylcytosine aminohydrolase | 5-Methylcytosine + H2O + H+ → Ammonium + Thymine | cytosol | 3.5.4.1 | Erwinia_rhapontici_BIGb0435__.RAST.CDS.4578 | -
TMDPP: Thymidine Phosphorylase | phosphate + Thymidine ⇌ 2-Deoxy-D-ribose 1-phosphate + Thymine | cytosol | 2.4.2.2, 2.4.2.4 | Erwinia_rhapontici_BIGb0435__.RAST.CDS.1605 | -
NTD2: 5-Nucleotidase (UMP) | H2O + UMP → phosphate + Uridine | cytosol | 3.1.3.5 | Erwinia_rhapontici_BIGb0435__.RAST.CDS.3576 | -
NTD3: 5-Nucleotidase (dCMP) | dCMP + H2O → Deoxycytidine + phosphate | cytosol | 3.1.3.5, 3.1.3.89 | Erwinia_rhapontici_BIGb0435__.RAST.CDS.3576 | -
DCYTD: Deoxycytidine Deaminase | Deoxycytidine + H2O + H+ → Deoxyuridine + Ammonium | cytosol | 3.5.4.5 | Erwinia_rhapontici_BIGb0435__.RAST.CDS.637 | -
NTD4: 5-Nucleotidase (CMP) | CMP + H2O → Cytidine + phosphate | cytosol | 3.1.3.5, 3.1.3.91 | Erwinia_rhapontici_BIGb0435__.RAST.CDS.3576 | -
CYTD: Cytidine Deaminase | Cytidine + H2O + H+ → Ammonium + Uridine | cytosol | 3.5.4.5 | Erwinia_rhapontici_BIGb0435__.RAST.CDS.637 | -
NTD5: 5-Nucleotidase (dTMP) | dTMP + H2O → phosphate + Thymidine | cytosol | 3.1.3.35, 3.1.3.5, 3.1.3.89 | Erwinia_rhapontici_BIGb0435__.RAST.CDS.3576 | -